Organism: Salvia bowleyana
Source: MapMan bin assignment (PLAZA 5.0)

Factor (1):
SalBow6G5855

Factor (1):
SalBow1G3403

MapMan bin: Chromatin organisation > nucleosome remodeling > other chromatin remodeling activities > Rad54-like group
Identifier: 12.4.8.1
Parent bin: Chromatin organisation > nucleosome remodeling > other chromatin remodeling activities
Child terms with annotated genes: Chromatin organisation > nucleosome remodeling > other chromatin remodeling activities > Rad54-like group > chromatin remodeling factor (RAD54) (1); Chromatin organisation > nucleosome remodeling > other chromatin remodeling activities > Rad54-like group > chromatin remodeling factor (ATRX) (1)
